Organism: Treponema bryantii. Proteins placed by automatic annotation (unreviewed entries).

Sub-pathway: isopentenyl diphosphate from 1-deoxy-D-xylulose 5-phosphate
Step 1 of 6: 1-deoxy-D-xylulose-5-phosphate reductoisomerase (EC 1.1.1.267). Genes: dxr (SAMN04487977_11183, A0A1H9J5P7), dxr (SAMN04487775_102200, A0A1I3IXR5)
  2-C-methyl-D-erythritol 4-phosphate + NADP(+) = 1-deoxy-D-xylulose 5-phosphate + NADPH + H(+) [RHEA:13717]
Step 2 of 6: 2-C-methyl-D-erythritol 4-phosphate cytidylyltransferase (EC 2.7.7.60). Genes: SAMN04487977_104322 (A0A1H9G8Q7)
  2-C-methyl-D-erythritol 4-phosphate + CTP + H(+) = 4-CDP-2-C-methyl-D-erythritol + diphosphate [RHEA:13429]
Step 3 of 6: 4-(cytidine 5'-diphospho)-2-C-methyl-D-erythritol kinase (EC 2.7.1.148). Genes: ispE (SAMN04487977_1084, A0A1H9HW27), ispE (SAMN04487775_103101, A0A1I3JLR0)
  4-CDP-2-C-methyl-D-erythritol + ATP = 4-CDP-2-C-methyl-D-erythritol 2-phosphate + ADP + H(+) [RHEA:18437]
Step 4 of 6: 2-C-methyl-D-erythritol 2,4-cyclodiphosphate synthase (EC 4.6.1.12). Genes: ispF (SAMN04487977_104148, A0A1H9FSV3), ispF (SAMN04487775_1097, A0A1I3MFK5)
  4-CDP-2-C-methyl-D-erythritol 2-phosphate = 2-C-methyl-D-erythritol 2,4-cyclic diphosphate + CMP [RHEA:23864]
Step 5 of 6: (E)-4-hydroxy-3-methylbut-2-enyl-diphosphate synthase (flavodoxin) (EC 1.17.7.3). Genes: ispG (SAMN04487977_11148, A0A1H9J2L1), ispG (SAMN04487775_102163, A0A1I3IVK5)
  (2E)-4-hydroxy-3-methylbut-2-enyl diphosphate + oxidized [flavodoxin] + H2O + 2 H(+) = 2-C-methyl-D-erythritol 2,4-cyclic diphosphate + reduced [flavodoxin] [RHEA:43604]
Step 6 of 6: 4-hydroxy-3-methylbut-2-enyl diphosphate reductase (EC 1.17.7.4). Genes: ispH (SAMN04487775_1163, A0A1I3NIG2)
  isopentenyl diphosphate + 2 oxidized [2Fe-2S]-[ferredoxin] + H2O = (2E)-4-hydroxy-3-methylbut-2-enyl diphosphate + 2 reduced [2Fe-2S]-[ferredoxin] + 2 H(+) [RHEA:24488]
  dimethylallyl diphosphate + 2 oxidized [2Fe-2S]-[ferredoxin] + H2O = (2E)-4-hydroxy-3-methylbut-2-enyl diphosphate + 2 reduced [2Fe-2S]-[ferredoxin] + 2 H(+) [RHEA:24825]
Step 6 of 6: 4-hydroxy-3-methylbut-2-enyl diphosphate reductase (EC 1.17.7.4). Genes: ispH (SAMN04487977_103272, A0A1H9ETK3)
  dimethylallyl diphosphate + 2 oxidized [2Fe-2S]-[ferredoxin] + H2O = (2E)-4-hydroxy-3-methylbut-2-enyl diphosphate + 2 reduced [2Fe-2S]-[ferredoxin] + 2 H(+) [RHEA:24825]
  isopentenyl diphosphate + 2 oxidized [2Fe-2S]-[ferredoxin] + H2O = (2E)-4-hydroxy-3-methylbut-2-enyl diphosphate + 2 reduced [2Fe-2S]-[ferredoxin] + 2 H(+) [RHEA:24488]

Pathway: isopentenyl diphosphate biosynthesis via DXP pathway (isoprenoid biosynthesis) in Treponema bryantii.
